Phosphatidylglycerol biosynthesis in Butyrivibrio fibrisolvens DSM 3071

Class: Phospholipid metabolism. Proteins placed by automatic annotation (unreviewed entries).

Sub-pathway: phosphatidylglycerol from CDP-diacylglycerol
Step 1 of 2: CDP-diacylglycerol--glycerol-3-phosphate 1-phosphatidyltransferase (EC 2.7.8.5). Genes: SAMN02745229_01265 (A0A1M5X3C9)
  a CDP-1,2-diacyl-sn-glycerol + sn-glycerol 3-phosphate = a 1,2-diacyl-sn-glycero-3-phospho-(1'-sn-glycero-3'-phosphate) + CMP + H(+) [RHEA:12593]
